Organism: Arabidopsis thaliana

Ligands in cell-cell communication lists:
AT5G48540: listed by PlantPhoneDB; from STRING

Receptor: AT4G19370